One subsystem of Chlorella Ohadii GEM (fayazsoleymani/c_ohadii_GEM), a genome-scale metabolic model of Chlorella ohadii: 12 reactions and 24 genes.

1. methylmalonate-semialdehyde dehydrogenase, EC 1.2.1.27
   (S)-methylmalonate-semialdehyde + H2O + CoA + NAD+ => hydrogencarbonate + propanoyl-CoA + H+ + NADH  (mitochondrion)
   Genes: KAI7842557.1

2. glyoxal reductase, EC 1.1.1.91
   glyoxal + NADH-P-OR-NOP + H+ => glycolaldehyde + NAD-P-OR-NOP  (cytoplasm)
   Genes: KAI7839602.1 or KAI7840058.1 or KAI7842709.1

3. Man7GlcNAc2 isomer 7A1,2,3B1 1,2-alpha-mannosidase
   Man7GlcNAc2-protein-A123B1 + H2O => beta-D-mannopyranose + Man6GlcNAc2-protein-A123  (cytoplasm)
   Genes: KAI7835449.1 or KAI7837180.1

4. serotonin oxidase, EC 1.4.3.4
   oxygen + serotonin + H2O => 5-hydroxyindole acetaldehyde + ammonium + hydrogen peroxide  (cytoplasm)
   Genes: KAI7841213.1 or KAI7842303.1 or KAI7842911.1

5. inosine-5'-phosphate phosphohydrolase;IMP 5'-nucleotidase;inosine-5'-phosphate nucleotidase;IMP phosphatase;inosine 5'-phosphate 5' nucleotidase, EC 3.1.3.99, 3.1.3.5
   IMP + H2O => inosine + phosphate  (cytoplasm)
   Genes: KAI7845135.1 or KAI7836112.1 or KAI7837934.1

6. phytol kinase, EC 2.7.1.182
   CTP + phytol => phytyl monophosphate + H+ + CDP  (endoplasmicReticulum)
   Genes: KAI7835882.1 or KAI7838586.1

7. histone acetyllysine N-acetyltransferase, EC 2.3.1.286
   Histone-Acetyl-Lysine + NAD+ + H2O => 2''-O-acetyl-ADP-ribose + Histone-L-lysine + nicotinamide  (cytoplasm)
   Genes: KAI7838068.1 or KAI7839167.1

8. protein disulfide oxidoreductase, EC 1.8.4.15
   Oxidized-Disulfide-Carrier-Proteins + Protein-Red-Disulfides => Protein-Ox-Disulfides + Reduced-Disulfide-Carrier-Proteins  (cytoplasm)
   Genes: KAI7840758.1 or KAI7840990.1 or KAI7841110.1

9. N-terminal E2 ubiquitin-conjugating enzyme
   N-terminal-Amino-Acids + S-ubi-N-term-specific-UCP-E2-L-cysteine => N-terminal-specific-UCP-E2-L-cysteine + N-terminal-ubiquitinyl-proteins + H+  (cytoplasm)
   Genes: KAI7837659.1

10. 7,9,9'-cis-neurosporene isomerase;proneurosporene isomerase
   7,9,9'-cis-neurosporene => 9'-cis-neurosporene  (cytoplasm)
   Genes: KAI7837615.1

11. 5'-App5'-DNA adenylate hydrolase, EC 3.6.1.71
   A-5-prime-PP-5-prime-RNA-DNA + H2O => 5-Prime-Phosphate-Terminated-RNA-DNAs + AMP + 2 H+  (cytoplasm)
   Genes: KAI7843036.1

12. selenocysteine lyase_mitochondrion, EC 4.4.1.16
   Donor-H2 + L-selenocysteine => 2 H+ + Acceptor + L-alanine + selenide  (mitochondrion)
   Genes: KAI7835949.1 or KAI7836613.1

Genes: KAI7842557.1, KAI7839602.1, KAI7840058.1, KAI7842709.1, KAI7835449.1, KAI7837180.1, KAI7841213.1, KAI7842303.1, KAI7842911.1, KAI7845135.1, KAI7836112.1, KAI7837934.1, KAI7835882.1, KAI7838586.1, KAI7838068.1, KAI7839167.1, KAI7840758.1, KAI7840990.1, KAI7841110.1, KAI7837659.1, KAI7837615.1, KAI7843036.1, KAI7835949.1, KAI7836613.1

Subsystem: protein N-glycosylation processing phase (plants and animals)